Pyridoxal 5'-phosphate biosynthesis in Caproicibacterium amylolyticum

Class: Cofactor biosynthesis. Proteins placed by automatic annotation (unreviewed entries).

Member: pyridoxal 5'-phosphate synthase (glutamine hydrolyzing) (EC 4.3.3.6). Genes: pdxS (H6X83_03780, A0A7G9WJA1)
  aldehydo-D-ribose 5-phosphate + D-glyceraldehyde 3-phosphate + L-glutamine = pyridoxal 5'-phosphate + L-glutamate + phosphate + 3 H2O + H(+) [RHEA:31507]
Member: pyridoxal 5'-phosphate synthase (glutamine hydrolyzing) (EC 4.3.3.6); glutaminase (EC 3.5.1.2). Genes: pdxT (H6X83_03775, A0A7G9WJA0)
  aldehydo-D-ribose 5-phosphate + D-glyceraldehyde 3-phosphate + L-glutamine = pyridoxal 5'-phosphate + L-glutamate + phosphate + 3 H2O + H(+) [RHEA:31507]
  L-glutamine + H2O = L-glutamate + NH4(+) [RHEA:15889]
